# Glycosphingolipid biosynthesis - ganglio series - Exaiptasia diaphana (Aiptasia)
KEGG pathway epa00604
Organism: Exaiptasia diaphana (Aiptasia) (Eukaryotes > Animals > other Eumetazoa > Cnidarians)
Derived from the reference map by orthology, which does not show that the pathway is active here.
Only part of this genome's gene assignments is listed here.
Class: Metabolism > Glycan biosynthesis and metabolism

Reactions:
GM1 => GM2. GM1 + H2O <=> GM2 + D-Galactose (R06010, EC 3.2.1.23). Catalysed by beta-galactosidase: 110243550.
GM2 => GM3. GM2 + H2O <=> GM3 + N-Acetyl-D-galactosamine (R06004, EC 3.2.1.52). Catalysed by hexosaminidase: 110236420, 110237708, 110239366, 110250538, 110250541, 110250559.

Other genes on the map:
110233143: MFS transporter, PAT family, solute carrier family 33 (acetyl-CoA transportor), member 1 [K03372; EC 2.3.1.-]
